Pathway: Chloroalkane and chloroalkene degradation - Limnospira platensis
KEGG pathway arp00625
Organism: Limnospira platensis (Prokaryotes > Bacteria > Cyanobacteriota > Limnospira)
The steps and any description are KEGG's general ones. This genome's genes are matched to them by orthology.
Class: Metabolism > Xenobiotics biodegradation and metabolism

Reactions:
- Chloroacetaldehyde => Chloroacetic acid. Chloroacetaldehyde + NAD+ + H2O <=> Chloroacetic acid + NADH + H+ (R05286, EC 1.2.1.3). Catalysed by aldehyde dehydrogenase (NAD+): NIES39_A06340.
- trans-3-Chloro-2-propene-1-ol => trans-3-Chloroallyl aldehyde. trans-3-Chloro-2-propene-1-ol + NAD+ <=> trans-3-Chloroallyl aldehyde + NADH + H+ (R05233, EC 1.1.1.1). Catalysed by S-(hydroxymethyl)glutathione dehydrogenase / alcohol dehydrogenase: NIES39_M02460; acetaldehyde dehydrogenase / alcohol dehydrogenase: NIES39_M01990, NIES39_L00830.
- trans-3-Chloroallyl aldehyde => trans-3-Chloroacrylic acid. trans-3-Chloroallyl aldehyde + H2O <=> trans-3-Chloroacrylic acid + 2 H+ (R05237, EC 1.2.1.3). Catalysed by aldehyde dehydrogenase (NAD+): NIES39_A06340.
- cis-3-Chloro-2-propene-1-ol => cis-3-Chloroallyl aldehyde. cis-3-Chloro-2-propene-1-ol + NAD+ <=> cis-3-Chloroallyl aldehyde + NADH + H+ (R05234, EC 1.1.1.1). Catalysed by S-(hydroxymethyl)glutathione dehydrogenase / alcohol dehydrogenase: NIES39_M02460; acetaldehyde dehydrogenase / alcohol dehydrogenase: NIES39_M01990, NIES39_L00830.
- cis-3-Chloroallyl aldehyde => cis-3-Chloroacrylic acid. cis-3-Chloroallyl aldehyde + H2O <=> cis-3-Chloroacrylic acid + 2 H+ (R05238, EC 1.2.1.3). Catalysed by aldehyde dehydrogenase (NAD+): NIES39_A06340.

Compounds on the reference map, across all species:
CO2; Acetyl-CoA; Glyoxylate; Formate; Formaldehyde; Acetaldehyde; Glycolate; Oxalate; 3-Oxopropanoate; CO; Ethylene glycol; Acetylene; Dichloromethane; Ethylene; Ethylene oxide; trans-1,3-Dichloropropene; cis-1,3-Dichloropropene; trans-3-Chloro-2-propene-1-ol; cis-3-Chloro-2-propene-1-ol; trans-3-Chloroallyl aldehyde; trans-3-Chloroacrylic acid; cis-3-Chloroacrylic acid; 1,2-Dichloroethane; 2-Chloroethanol; Chloroacetaldehyde; Chloroacetic acid; Tetrachloroethene; Trichloroethene; trans-1,2-Dichloroethene; cis-1,2-Dichloroethene; Vinyl chloride; Trichloroethanol; TCE epoxide; Dichloroacetate; Trichloroacetate; Chloral; cis-3-Chloroallyl aldehyde; 1,1,1-Trichloroethane; 1,1-Dichloroethane; Chloroethane; Chloroethylene oxide; 2-Hydroxyethyl-CoM; 2-Chloro-2-hydroxyethyl-CoM

Related pathways:
- Pyruvate metabolism; Glyoxylate and dicarboxylate metabolism; Methane metabolism
